Pathway: Spliceosome - Xenia sp. Carnegie-2017 (soft corals)
KEGG pathway xen03040
Organism: Xenia sp. Carnegie-2017 (soft corals) (Eukaryotes > Animals > other Eumetazoa > Cnidarians)
Genes are placed on KEGG's reference pathway by orthology. The organism may not use every step.
Only part of this genome's gene assignments is listed here.
Class: Genetic Information Processing > Transcription

[Genes]
124449825: heat shock cognate 71 kDa protein-like [K03283]
124449826: heat shock cognate 71 kDa protein-like [K03283]
124452687: LOW QUALITY PROTEIN: heat shock cognate 71 kDa protein-like [K03283]
124452703: heat shock cognate 71 kDa protein-like [K03283]
124442452: SNW domain-containing protein 1 [K06063]
124433467: peptidyl-prolyl cis-trans isomerase E-like isoform X1 [K09564; EC 5.2.1.8]
124443557: peptidyl-prolyl cis-trans isomerase H-like isoform X1 [K09567; EC 5.2.1.8]
124444910: peptidyl-prolyl cis-trans isomerase H-like isoform X1 [K09567; EC 5.2.1.8]
124434563: pre-mRNA-processing factor 19 [K10599; EC 2.3.2.27]
124437430: small nuclear ribonucleoprotein B and B' [K11086]
124437428: small nuclear ribonucleoprotein D1 [K11087]
124434167: small nuclear ribonucleoprotein D3 [K11088]
124452560: U1 small nuclear ribonucleoprotein A [K11091]
124456764: U1 small nuclear ribonucleoprotein 70 kDa-like isoform X1 [K11093]
124456829: U1 small nuclear ribonucleoprotein 70 kDa-like isoform X1 [K11093]
124457385: U1 small nuclear ribonucleoprotein 70 kDa-like [K11093]
124453262: U1 small nuclear ribonucleoprotein C [K11095]
124441050: small nuclear ribonucleoprotein D2 [K11096]
124438414: small nuclear ribonucleoprotein E [K11097]
124434231: small nuclear ribonucleoprotein F [K11098]
124444650: small nuclear ribonucleoprotein G [K11099]
124452424: U4/U6.U5 tri-snRNP-associated protein 1 [K11984]
124438030: U6 snRNA-associated Sm-like protein LSm2 [K12621]
124435047: U6 snRNA-associated Sm-like protein LSm3 [K12622]
124445318: U6 snRNA-associated Sm-like protein LSm4 [K12623]
124453612: U6 snRNA-associated Sm-like protein LSm5 [K12624]
124449501: U6 snRNA-associated Sm-like protein LSm6 [K12625]
124451159: U6 snRNA-associated Sm-like protein LSm7 [K12626]
124435342: U6 snRNA-associated Sm-like protein LSm8 [K12627]
124438399: U4/U6 small nuclear ribonucleoprotein PRP4 [K12662]
124438801: peptidyl-prolyl cis-trans isomerase-like 1 [K12733; EC 5.2.1.8]
124440655: ATP-dependent RNA helicase DDX46/PRP5 [K12811; EC 5.6.2.7]
124439553: ATP-dependent RNA helicase UAP56/SUB2 [K12812; EC 5.6.2.7]
124436221: pre-mRNA-splicing factor ATP-dependent RNA helicase DHX16 [K12813; EC 5.6.2.6]
124436291: pre-mRNA-splicing factor ATP-dependent RNA helicase DHX38/PRP16 [K12815; EC 5.6.2.6]
124442872: pre-mRNA-processing factor 17-like [K12816]
124435728: pre-mRNA-splicing factor 18 [K12817]
124443678: pre-mRNA-splicing factor SLU7-like [K12819]
124443881: pre-mRNA-splicing factor ATP-dependent RNA helicase DHX15/PRP43 [K12820; EC 5.6.2.6]
124450227: pre-mRNA-processing factor 40 [K12821]
124434245: RNA-binding protein 25 [K12822]
124446026: ATP-dependent RNA helicase DDX5/DBP2 [K12823; EC 5.6.2.7]
124443883: transcription elongation regulator 1 [K12824]
124453593: splicing factor 3A subunit 1 [K12825]
124453256: splicing factor 3A subunit 2 [K12826]
124441225: splicing factor 3A subunit 3 [K12827]
124439968: splicing factor 3B subunit 1-like [K12828]
124437627: splicing factor 3B subunit 3-like [K12830]
124448640: splicing factor 3B subunit 5 [K12832]
124447790: pre-mRNA branch site protein p14 [K12833]
124447913: PHD finger-like domain-containing protein 5A [K12834]
124439894: ATP-dependent RNA helicase DDX42 [K12835; EC 5.6.2.7]
124446416: splicing factor U2AF 35 kDa subunit [K12836]
124447878: splicing factor U2AF 65 kDa subunit [K12837]
124444905: poly(U)-binding-splicing factor PUF60 [K12838]
124447500: survival of motor neuron-related-splicing factor 30 [K12839]
124434672: splicing factor 45 [K12840]
124444828: calcium homeostasis endoplasmic reticulum protein [K12841]
124445261: U2-associated protein SR140 [K12842]
124437591: U4/U6 small nuclear ribonucleoprotein PRP3 [K12843]
124441046: U4/U6 small nuclear ribonucleoprotein PRP31 [K12844]
124448769: U4/U6 small nuclear ribonucleoprotein SNU13 [K12845]
124453594: U4/U6.U5 tri-snRNP-associated protein 2 [K12847]
124439231: U4/U6.U5 tri-snRNP component SNU23 [K12848]
124434783: pre-mRNA-splicing factor 38A [K12849]
124439637: pre-mRNA-splicing factor 38B [K12850]
124440748: 116 kDa U5 small nuclear ribonucleoprotein component [K12852]
124443615: pre-mRNA-splicing helicase BRR2 [K12854; EC 5.6.2.6]
124456819: pre-mRNA-processing factor 6 [K12855]
124435659: pre-mRNA-processing factor 8 [K12856]
124440759: ATP-dependent RNA helicase DDX23/PRP28 [K12858; EC 5.6.2.7]
124442174: pre-mRNA-splicing factor CDC5/CEF1 [K12860]
124444301: pre-mRNA-splicing factor SPF27 [K12861]
124447262: pleiotropic regulator 1 [K12862]
124445605: protein CWC15 [K12863]
124436519: beta-catenin-like protein 1 [K12864]
124435685: polyglutamine-binding protein 1 [K12865]
124456494: WW domain-binding protein 11 [K12866]
124439538: pre-mRNA-splicing factor SYF1 [K12867]
124443084: pre-mRNA-splicing factor SYF2 [K12868]
124452808: crooked neck-like protein 1 [K12869]
124450028: pre-mRNA-splicing factor ISY1 [K12870]
124440201: coiled-coil domain-containing protein 12 [K12871]
124452490: pre-mRNA-splicing factor RBM22/SLT11 [K12872]
124448242: protein BUD31 homolog [K12873]
124443029: intron-binding protein aquarius [K12874]
124457789: RNA-binding protein 8A [K12876]
124446014: THO complex subunit 2 [K12879]
124438861: THO complex subunit 3 [K12880]
124449415: THO complex subunit 4 [K12881]
124451364: nuclear cap-binding protein subunit 1 [K12882]
124446398: nuclear cap-binding protein subunit 2 [K12883]
124453476: heterogeneous nuclear ribonucleoprotein G [K12885]
124454837: heterogeneous nuclear ribonucleoprotein K [K12886]
124435310: serine/arginine-rich splicing factor 3 [K12892]
124433273: LOW QUALITY PROTEIN: serine/arginine-rich splicing factor 5-like [K12893]
124439356: serine/arginine-rich splicing factor 7 [K12896]
124443790: serine/arginine-rich splicing factor 10 [K12900]
124443056: ATP-dependent RNA helicase [K13025; EC 5.6.2.7]
124458425: splicing factor 1 [K13095]
124434281: RNA-binding protein FUS [K13098]
124434162: G patch domain and KOW motifs-containing protein [K13101]
124443087: pre-mRNA-splicing factor CWC26 [K13106]
124445275: RNA-binding motif protein, X-linked 2 [K13107]
124433840: smad nuclear-interacting protein 1 [K13108]
124453750: THO complex subunit 5 [K13174]
124448291: THO complex subunit 6 [K13175]
124437723: U1 spliceosomal RNA [K14276]
124449865: U1 spliceosomal RNA [K14276]
124449866: U1 spliceosomal RNA [K14276]
124449867: U1 spliceosomal RNA [K14276]
124449868: U1 spliceosomal RNA [K14276]
124449870: U1 spliceosomal RNA [K14276]
124449871: U1 spliceosomal RNA [K14276]
124449872: U1 spliceosomal RNA [K14276]
124449873: U1 spliceosomal RNA [K14276]
124449874: U1 spliceosomal RNA [K14276]
124449875: U1 spliceosomal RNA [K14276]
124449876: U1 spliceosomal RNA [K14276]
124449877: U1 spliceosomal RNA [K14276]
124449878: U1 spliceosomal RNA [K14276]
124449879: U1 spliceosomal RNA [K14276]
124449880: U1 spliceosomal RNA [K14276]
124449881: U1 spliceosomal RNA [K14276]
124449882: U1 spliceosomal RNA [K14276]
124449883: U1 spliceosomal RNA [K14276]
124449884: U1 spliceosomal RNA [K14276]
124449885: U1 spliceosomal RNA [K14276]
124449886: U1 spliceosomal RNA [K14276]
124449887: U1 spliceosomal RNA [K14276]
124449888: U1 spliceosomal RNA [K14276]
124449889: U1 spliceosomal RNA [K14276]
124449890: U1 spliceosomal RNA [K14276]
124449891: U1 spliceosomal RNA [K14276]
124449892: U1 spliceosomal RNA [K14276]
124449893: U1 spliceosomal RNA [K14276]
124449894: U1 spliceosomal RNA [K14276]
124449895: U1 spliceosomal RNA [K14276]
124449896: U1 spliceosomal RNA [K14276]
124449897: U1 spliceosomal RNA [K14276]
124449898: U1 spliceosomal RNA [K14276]
124449899: U1 spliceosomal RNA [K14276]
124449900: U1 spliceosomal RNA [K14276]
124449901: U1 spliceosomal RNA [K14276]
124449902: U1 spliceosomal RNA [K14276]
124449903: U1 spliceosomal RNA [K14276]
124449904: U1 spliceosomal RNA [K14276]
124449905: U1 spliceosomal RNA [K14276]
124449906: U1 spliceosomal RNA [K14276]
124449907: U1 spliceosomal RNA [K14276]
124449908: U1 spliceosomal RNA [K14276]
124449909: U1 spliceosomal RNA [K14276]
124449910: U1 spliceosomal RNA [K14276]
124449911: U1 spliceosomal RNA [K14276]
124449912: U1 spliceosomal RNA [K14276]
124449913: U1 spliceosomal RNA [K14276]
124449914: U1 spliceosomal RNA [K14276]
124449915: U1 spliceosomal RNA [K14276]
124449916: U1 spliceosomal RNA [K14276]
124449917: U1 spliceosomal RNA [K14276]
124449918: U1 spliceosomal RNA [K14276]
124449919: U1 spliceosomal RNA [K14276]
124449921: U1 spliceosomal RNA [K14276]
124449922: U1 spliceosomal RNA [K14276]
124449923: U1 spliceosomal RNA [K14276]
124449924: U1 spliceosomal RNA [K14276]
124449925: U1 spliceosomal RNA [K14276]
124449927: U1 spliceosomal RNA [K14276]
124449928: U1 spliceosomal RNA [K14276]
124449929: U1 spliceosomal RNA [K14276]
124449930: U1 spliceosomal RNA [K14276]
124449931: U1 spliceosomal RNA [K14276]
124449932: U1 spliceosomal RNA [K14276]
124449933: U1 spliceosomal RNA [K14276]
124449934: U1 spliceosomal RNA [K14276]
124449935: U1 spliceosomal RNA [K14276]
124449936: U1 spliceosomal RNA [K14276]
124449938: U1 spliceosomal RNA [K14276]
124449939: U1 spliceosomal RNA [K14276]
124449940: U1 spliceosomal RNA [K14276]
124449941: U1 spliceosomal RNA [K14276]
124449942: U1 spliceosomal RNA [K14276]
124449943: U1 spliceosomal RNA [K14276]
124449944: U1 spliceosomal RNA [K14276]
124449945: U1 spliceosomal RNA [K14276]
124449946: U1 spliceosomal RNA [K14276]
124449947: U1 spliceosomal RNA [K14276]
124449948: U1 spliceosomal RNA [K14276]
124449949: U1 spliceosomal RNA [K14276]
124449950: U1 spliceosomal RNA [K14276]
124449951: U1 spliceosomal RNA [K14276]
124449952: U1 spliceosomal RNA [K14276]
124449954: U1 spliceosomal RNA [K14276]
124449955: U1 spliceosomal RNA [K14276]
124449956: U1 spliceosomal RNA [K14276]
124449957: U1 spliceosomal RNA [K14276]
124449958: U1 spliceosomal RNA [K14276]
124449959: U1 spliceosomal RNA [K14276]
124449960: U1 spliceosomal RNA [K14276]
124449961: U1 spliceosomal RNA [K14276]
124449962: U1 spliceosomal RNA [K14276]
124449963: U1 spliceosomal RNA [K14276]
124449965: U1 spliceosomal RNA [K14276]
124449966: U1 spliceosomal RNA [K14276]
124449967: U1 spliceosomal RNA [K14276]
124449968: U1 spliceosomal RNA [K14276]
124449969: U1 spliceosomal RNA [K14276]
124449970: U1 spliceosomal RNA [K14276]
124449977: U1 spliceosomal RNA [K14276]
124449983: U1 spliceosomal RNA [K14276]
124449989: U1 spliceosomal RNA [K14276]
124450001: U1 spliceosomal RNA [K14276]
124450013: U1 spliceosomal RNA [K14276]
124450024: U1 spliceosomal RNA [K14276]
124450036: U1 spliceosomal RNA [K14276]
124450048: U1 spliceosomal RNA [K14276]
124450059: U1 spliceosomal RNA [K14276]
124450071: U1 spliceosomal RNA [K14276]
124450084: U1 spliceosomal RNA [K14276]
124450095: U1 spliceosomal RNA [K14276]
124450101: U1 spliceosomal RNA [K14276]
124450108: U1 spliceosomal RNA [K14276]
124450120: U1 spliceosomal RNA [K14276]
124450131: U1 spliceosomal RNA [K14276]
124450143: U1 spliceosomal RNA [K14276]
124450155: U1 spliceosomal RNA [K14276]
124450166: U1 spliceosomal RNA [K14276]
124450172: U1 spliceosomal RNA [K14276]
124450173: U1 spliceosomal RNA [K14276]
124450174: U1 spliceosomal RNA [K14276]
124450175: U1 spliceosomal RNA [K14276]
124450176: U1 spliceosomal RNA [K14276]
124450177: U1 spliceosomal RNA [K14276]
124450179: U1 spliceosomal RNA [K14276]
124450180: U1 spliceosomal RNA [K14276]
124450181: U1 spliceosomal RNA [K14276]
124450182: U1 spliceosomal RNA [K14276]
124450183: U1 spliceosomal RNA [K14276]
124450184: U1 spliceosomal RNA [K14276]
124450185: U1 spliceosomal RNA [K14276]
124450186: U1 spliceosomal RNA [K14276]
124450187: U1 spliceosomal RNA [K14276]
124450188: U1 spliceosomal RNA [K14276]
124450189: U1 spliceosomal RNA [K14276]
124450190: U1 spliceosomal RNA [K14276]
124450191: U1 spliceosomal RNA [K14276]
124450192: U1 spliceosomal RNA [K14276]
124450193: U1 spliceosomal RNA [K14276]
124449972: U2 spliceosomal RNA [K14277]
124449973: U2 spliceosomal RNA [K14277]
124449974: U2 spliceosomal RNA [K14277]
124449976: U2 spliceosomal RNA [K14277]
124449978: U2 spliceosomal RNA [K14277]
124449979: U2 spliceosomal RNA [K14277]
124449980: U2 spliceosomal RNA [K14277]
124449981: U2 spliceosomal RNA [K14277]
124449982: U2 spliceosomal RNA [K14277]
124449984: U2 spliceosomal RNA [K14277]
124449985: U2 spliceosomal RNA [K14277]
124449986: U2 spliceosomal RNA [K14277]
124449987: U2 spliceosomal RNA [K14277]
124449988: U2 spliceosomal RNA [K14277]
124449990: U2 spliceosomal RNA [K14277]
124449992: U2 spliceosomal RNA [K14277]
124449993: U2 spliceosomal RNA [K14277]
124449994: U2 spliceosomal RNA [K14277]
124449995: U2 spliceosomal RNA [K14277]
124449996: U2 spliceosomal RNA [K14277]
124449997: U2 spliceosomal RNA [K14277]
124449998: U2 spliceosomal RNA [K14277]
124449999: U2 spliceosomal RNA [K14277]
124450000: U2 spliceosomal RNA [K14277]
124450002: U2 spliceosomal RNA [K14277]
124450003: U2 spliceosomal RNA [K14277]
124450004: U2 spliceosomal RNA [K14277]
124450005: U2 spliceosomal RNA [K14277]
124450006: U2 spliceosomal RNA [K14277]
124450007: U2 spliceosomal RNA [K14277]
124450008: U2 spliceosomal RNA [K14277]
124450009: U2 spliceosomal RNA [K14277]
124450010: U2 spliceosomal RNA [K14277]
124450011: U2 spliceosomal RNA [K14277]
124450014: U2 spliceosomal RNA [K14277]
124450015: U2 spliceosomal RNA [K14277]
124450016: U2 spliceosomal RNA [K14277]
124450017: U2 spliceosomal RNA [K14277]
124450018: U2 spliceosomal RNA [K14277]
124450019: U2 spliceosomal RNA [K14277]
124450020: U2 spliceosomal RNA [K14277]
124450021: U2 spliceosomal RNA [K14277]
124450022: U2 spliceosomal RNA [K14277]
124450023: U2 spliceosomal RNA [K14277]
124450025: U2 spliceosomal RNA [K14277]
124450026: U2 spliceosomal RNA [K14277]
124450027: U2 spliceosomal RNA [K14277]
124450029: U2 spliceosomal RNA [K14277]
124450030: U2 spliceosomal RNA [K14277]
124450031: U2 spliceosomal RNA [K14277]
124450032: U2 spliceosomal RNA [K14277]
124450033: U2 spliceosomal RNA [K14277]
124450034: U2 spliceosomal RNA [K14277]
124450035: U2 spliceosomal RNA [K14277]
124450037: U2 spliceosomal RNA [K14277]
124450038: U2 spliceosomal RNA [K14277]
124450039: U2 spliceosomal RNA [K14277]
124450040: U2 spliceosomal RNA [K14277]
124450041: U2 spliceosomal RNA [K14277]
124450042: U2 spliceosomal RNA [K14277]
124450043: U2 spliceosomal RNA [K14277]
124450045: U2 spliceosomal RNA [K14277]
124450046: U2 spliceosomal RNA [K14277]
124450047: U2 spliceosomal RNA [K14277]
124450049: U2 spliceosomal RNA [K14277]
124450050: U2 spliceosomal RNA [K14277]
124450051: U2 spliceosomal RNA [K14277]
124450052: U2 spliceosomal RNA [K14277]
124450053: U2 spliceosomal RNA [K14277]
124450054: U2 spliceosomal RNA [K14277]
124450055: U2 spliceosomal RNA [K14277]
124450056: U2 spliceosomal RNA [K14277]
124450057: U2 spliceosomal RNA [K14277]
124450058: U2 spliceosomal RNA [K14277]
124450061: U2 spliceosomal RNA [K14277]
124450062: U2 spliceosomal RNA [K14277]
124450063: U2 spliceosomal RNA [K14277]
124450064: U2 spliceosomal RNA [K14277]
124450065: U2 spliceosomal RNA [K14277]
124450066: U2 spliceosomal RNA [K14277]
124450067: U2 spliceosomal RNA [K14277]
124450068: U2 spliceosomal RNA [K14277]
124450069: U2 spliceosomal RNA [K14277]
124450070: U2 spliceosomal RNA [K14277]
124450072: U2 spliceosomal RNA [K14277]
124450073: U2 spliceosomal RNA [K14277]
124450074: U2 spliceosomal RNA [K14277]
124450075: U2 spliceosomal RNA [K14277]
124450077: U2 spliceosomal RNA [K14277]
124450078: U2 spliceosomal RNA [K14277]
124450079: U2 spliceosomal RNA [K14277]
124450080: U2 spliceosomal RNA [K14277]
124450081: U2 spliceosomal RNA [K14277]
124450083: U2 spliceosomal RNA [K14277]
124450085: U2 spliceosomal RNA [K14277]
124450086: U2 spliceosomal RNA [K14277]
124450087: U2 spliceosomal RNA [K14277]
124450088: U2 spliceosomal RNA [K14277]
124450089: U2 spliceosomal RNA [K14277]
124450090: U2 spliceosomal RNA [K14277]
124450091: U2 spliceosomal RNA [K14277]
124450092: U2 spliceosomal RNA [K14277]
124450093: U2 spliceosomal RNA [K14277]
124450094: U2 spliceosomal RNA [K14277]
124450096: U2 spliceosomal RNA [K14277]
124450097: U2 spliceosomal RNA [K14277]
124450100: U2 spliceosomal RNA [K14277]
124450102: U2 spliceosomal RNA [K14277]
124450104: U2 spliceosomal RNA [K14277]
124450105: U2 spliceosomal RNA [K14277]
124450106: U2 spliceosomal RNA [K14277]
124450107: U2 spliceosomal RNA [K14277]
124450110: U2 spliceosomal RNA [K14277]
124450111: U2 spliceosomal RNA [K14277]
124450118: U2 spliceosomal RNA [K14277]
124450121: U2 spliceosomal RNA [K14277]
124450124: U2 spliceosomal RNA [K14277]
124450125: U2 spliceosomal RNA [K14277]
124450127: U2 spliceosomal RNA [K14277]
124450128: U2 spliceosomal RNA [K14277]
124450129: U2 spliceosomal RNA [K14277]
124450130: U2 spliceosomal RNA [K14277]
124450132: U2 spliceosomal RNA [K14277]
124450133: U2 spliceosomal RNA [K14277]
124450134: U2 spliceosomal RNA [K14277]
124450137: U2 spliceosomal RNA [K14277]
124450138: U2 spliceosomal RNA [K14277]
124450139: U2 spliceosomal RNA [K14277]
124450142: U2 spliceosomal RNA [K14277]
124450147: U2 spliceosomal RNA [K14277]
124450162: U2 spliceosomal RNA [K14277]
124450163: U2 spliceosomal RNA [K14277]
124450165: U2 spliceosomal RNA [K14277]
124437724: U4 spliceosomal RNA [K14278]
124437725: U4 spliceosomal RNA [K14278]
124437727: U4 spliceosomal RNA [K14278]
124437728: U4 spliceosomal RNA [K14278]
124437729: U4 spliceosomal RNA [K14278]
124453782: U5 spliceosomal RNA [K14279]
124453783: U5 spliceosomal RNA [K14279]
124453784: U5 spliceosomal RNA [K14279]
124453785: U5 spliceosomal RNA [K14279]
124453786: U5 spliceosomal RNA [K14279]
124453787: U5 spliceosomal RNA [K14279]
124453788: U5 spliceosomal RNA [K14279]
124453793: U5 spliceosomal RNA [K14279]
124453794: U5 spliceosomal RNA [K14279]
124433599: U6 spliceosomal RNA [K14280]
124435744: U6 spliceosomal RNA [K14280]
124445044: U6 spliceosomal RNA [K14280]
124445046: U6 spliceosomal RNA [K14280]
124445047: U6 spliceosomal RNA [K14280]
124445430: U6 spliceosomal RNA [K14280]
124445461: U6 spliceosomal RNA [K14280]
124445467: U6 spliceosomal RNA [K14280]
124447593: U6 spliceosomal RNA [K14280]
124453282: pre-mRNA-splicing factor CWC25 [K28450]
124439159: splicing factor YJU2 [K28527]
